A KEGG organism pathway
Organism: Nymphaea colorata (blue-petal water lily) (Eukaryotes > Plants > Basal angiosperms > Water-lily family)
Projected from a reference pathway through KEGG orthologs, so not all of it need apply to this organism.

[Reactions]
- 1-Methylxanthine => 1-Methyluric acid. 1-Methylxanthine + H2O + Oxygen <=> 1-Methyluric acid + Hydrogen peroxide (R07942, EC 1.17.3.2). Catalysed by xanthine dehydrogenase/oxidase: 116255762.
- 1,3,7-Trimethyluric acid => 3,6,8-Trimethylallantoin. 1,3,7-Trimethyluric acid + Oxygen + 2 H2O <=> 3,6,8-Trimethylallantoin + CO2 + Hydrogen peroxide (R07981, EC 1.7.3.3). Catalysed by urate oxidase: 116252767.
- 1,7-Dimethylxanthine => 1,7-Dimethyluric acid. 1,7-Dimethylxanthine + Oxygen + H2O <=> 1,7-Dimethyluric acid + Hydrogen peroxide (R07977, EC 1.17.3.2). Catalysed by xanthine dehydrogenase/oxidase: 116255762.
- Theobromine => 3,7-Dimethyluric acid. Theobromine + H2O + Oxygen <=> 3,7-Dimethyluric acid + Hydrogen peroxide (R07978, EC 1.17.3.2). Catalysed by xanthine dehydrogenase/oxidase: 116255762.
- 7-Methylxanthine => 7-Methyluric acid. 7-Methylxanthine + Oxygen + H2O <=> 7-Methyluric acid + Hydrogen peroxide (R07979, EC 1.17.3.2). Catalysed by xanthine dehydrogenase/oxidase: 116255762.

The pathway described above: Caffeine metabolism - Nymphaea colorata (blue-petal water lily)
KEGG pathway ncol00232
Class: Metabolism > Biosynthesis of other secondary metabolites
